Carotenoid biosynthesis in Methanothermobacter marburgensis str. Marburg
Subsystem of KBase model GCF_000145295.1, a genome-scale metabolic model of Methanothermobacter marburgensis str. Marburg. It holds 3 reactions and 1 gene.
The model file names no subsystems; reactions are grouped by the subsystem or pathway that their identifiers have in BiGG, VMH, KEGG or MetaCyc, so a group may be only a fragment of its pathway.

- 2 Geranylgeranyl diphosphate => PPi + H+ + Prephytoene diphosphate in the cytosol. Geranylgeranyl-diphosphate:geranylgeranyl-diphosphate geranylgeranyltransferase (EC 2.5.1.32, 2.5.1.99), encoded by MTBMA_RS01870. KEGG R02065.
- Prephytoene diphosphate => PPi + H+ + 15-cis-Phytoene in the cytosol. prephytoene diphosphate:geranylgeranyl-diphosphate geranylgeranyltransferase (EC 2.5.1.32), encoded by MTBMA_RS01870. KEGG R04218.
- Prephytoene diphosphate => PPi + H+ + Phytoene in the cytosol. prephytoene diphosphate:geranylgeranyl-diphosphate geranylgeranyltransferase (EC 2.5.1.32), encoded by MTBMA_RS01870. KEGG R07270.